Organism: Arabidopsis thaliana
Source: MapMan bin assignment (PLAZA 5.0)

Genes assigned to this bin (1):
- PnsL3 (PsbQ-like 1)

MapMan bin: Photosynthesis > photophosphorylation > chlororespiration > NADH dehydrogenase-like (NDH) complex > lumen subcomplex L > component PnsL3/PQL2
Identifier: 1.1.8.1.4.3
Parent bin: Photosynthesis > photophosphorylation > chlororespiration > NADH dehydrogenase-like (NDH) complex > lumen subcomplex L
